MapMan bin: Chromatin organisation > post-translational histone modification > histone lysine methylation > class-I histone methyltransferase activities > PRC2 histone methylation complex > VRN/FIS/EMF core subcomplexes > component FIE
Species: Miscanthus sinensis
Database: MapMan bin assignment (PLAZA 5.0)
Identifier: 12.3.3.2.1.1.2
Parent bin: Chromatin organisation > post-translational histone modification > histone lysine methylation > class-I histone methyltransferase activities > PRC2 histone methylation complex > VRN/FIS/EMF core subcomplexes

Genes assigned to this bin (4):
Misin07G178700, Misin07G178900, MisinT048800, MisinT048700
